# Valine, leucine and isoleucine degradation - Mannheimia succiniciproducens
KEGG pathway msu00280
Organism: Mannheimia succiniciproducens (Prokaryotes > Bacteria > other Gammaproteobacteria > Basfia)
Derived from the reference map by orthology, which does not show that the pathway is active here.
Class: Metabolism > Amino acid metabolism

[Reactions]
L-Leucine <=> 4-Methyl-2-oxopentanoate. L-Leucine + 2-Oxoglutarate <=> 4-Methyl-2-oxopentanoate + L-Glutamate (R01090, EC 2.6.1.42). Catalysed by branched-chain amino acid aminotransferase: ilvE (MS0896).
Enzyme N6-(dihydrolipoyl)lysine => Enzyme N6-(lipoyl)lysine. Enzyme N6-(dihydrolipoyl)lysine + NAD+ <=> Enzyme N6-(lipoyl)lysine + NADH + H+ (R07618, EC 1.8.1.4). Catalysed by dihydrolipoyl dehydrogenase: lpd (MS1334).
(S)-Methylmalonate semialdehyde => Methylmalonate. (S)-Methylmalonate semialdehyde + NAD+ + H2O <=> Methylmalonate + NADH + H+ (R03869, EC 1.2.1.3). Catalysed by aldehyde dehydrogenase (NAD+): putA (MS1551), putA (MS2132).
L-Valine <=> 3-Methyl-2-oxobutanoic acid. L-Valine + 2-Oxoglutarate <=> 3-Methyl-2-oxobutanoic acid + L-Glutamate (R01214, EC 2.6.1.42). Catalysed by branched-chain amino acid aminotransferase: ilvE.
L-Isoleucine <=> (S)-3-Methyl-2-oxopentanoic acid. L-Isoleucine + 2-Oxoglutarate <=> (S)-3-Methyl-2-oxopentanoic acid + L-Glutamate (R02199, EC 2.6.1.42). Catalysed by branched-chain amino acid aminotransferase: ilvE.
